Organism: Crinalium epipsammum PCC 9333. Proteins placed by automatic annotation (unreviewed entries).

Member: glycerol-3-phosphate dehydrogenase [NAD(P)(+)] (EC 1.1.1.94); glycerol-3-phosphate dehydrogenase (NAD(+)) (EC 1.1.1.8). Genes: gpsA (Cri9333_2745, K9W065)
  sn-glycerol 3-phosphate + NAD(+) = dihydroxyacetone phosphate + NADH + H(+) [RHEA:11092]
  sn-glycerol 3-phosphate + NADP(+) = dihydroxyacetone phosphate + NADPH + H(+) [RHEA:11096]

Pathway: glycerophospholipid metabolism (membrane lipid metabolism) in Crinalium epipsammum PCC 9333.
